Putrescine biosynthesis via agmatine pathway in Tatumella ptyseos ATCC 33301

Class: Amine and polyamine biosynthesis. Proteins placed by automatic annotation (unreviewed entries).

Sub-pathway: putrescine from agmatine
Step 1 of 1: agmatinase (EC 3.5.3.11). Genes: speB (GTPT_3259, A0A085J9I4)
  agmatine + H2O = urea + putrescine [RHEA:13929]
